# O-Antigen repeat unit biosynthesis - Defluviitoga tunisiensis
KEGG pathway dtn00542
Organism: Defluviitoga tunisiensis (Prokaryotes > Bacteria > Thermotogota > Defluviitoga)
Derived from the reference map by orthology, which does not show that the pathway is active here.
Class: Metabolism > Glycan biosynthesis and metabolism

O-antigen is a repetitive glycan polymer synthesized as the most variable part in the lipopolysaccharide (LPS) biosynthesis (map00541). Structural diversity of O-antigen repeat units results from genetic diversity as summarized here for completely sequenced Escherichia coli genomes, many of which are for pathogenic strains.

Genes
DTL3_1239: glycosyl transferase family protein [K02851; EC 2.7.8.33, 2.7.8.35]
